Organism: Lolium perenne
Source: MapMan bin assignment (PLAZA 5.0)

Genes assigned to this bin (1):
- V3.Lp_chr6_0G2850

MapMan bin: Protein homeostasis > ubiquitin-proteasome system > 26S proteasome > 19S regulatory particle > non-ATPase components > regulatory component RPN1
Identifier: 19.2.5.2.2.1
Parent bin: Protein homeostasis > ubiquitin-proteasome system > 26S proteasome > 19S regulatory particle > non-ATPase components
